Organism: Mus musculus (translated from human by orthology)

Regulation collected from pathway and interaction resources:
- Agrn activates [this gene product] [CellTalkDB, Cellinker, Fantom5, HINT, Ramilowski2015, Reactome, SIGNOR, connectomeDB2020, iTALK, talklr; PMID 18848351, 37252960, 23458718]
- Sost (Sclerostin) acts on [this gene product] [HINT, ICELLNET, IntAct, connectomeDB2020; PMID 21471202, 33961781, 19936252]
- Apoe (Apolipoprotein E) acts on [this gene product] [CellTalkDB; PMID 25688974]
- Dkk1 (Dickkopf-related protein 1) acts on [this gene product] [connectomeDB2020; PMID 19936252]
- F8 (Coagulation factor VIII) acts on [this gene product] [Cellinker; PMID 12871303]
- Fn1 (Fibronectin) acts on [this gene product] [Cellinker; PMID 12871303]
- Ldlr (Low-density lipoprotein receptor) acts on [this gene product] [Cellinker; PMID 12871303]
- Sdf2l1 (Stromal cell-derived factor 2-like protein 1) activates [this gene product] [SIGNOR; PMID 24140340]
- Sostdc1 (Sclerostin domain-containing protein 1) acts on [this gene product] [connectomeDB2020; PMID 20724449]
- Thbs1 acts on [this gene product] [Cellinker; PMID 12871303]
- Thbs2 (Thrombospondin-2) acts on [this gene product] [Cellinker; PMID 12871303]
- E2f4 (Transcription factor E2F4) regulates transcription of [this gene product] [HOCOMOCO, HTRIdb, JASPAR, PAZAR, ReMap, DoRothEA confidence B; PMID 17531812]
- Foxp3 (Forkhead box protein P3) regulates transcription of [this gene product] [HTRIdb; PMID 20554955]
- Binding partners, no direction known: Whrn [HPRD, SPIKE; PMID 12421765, 17145710]

Target: Lrp4
Identifier: Q8VI56
Protein name: Low-density lipoprotein receptor-related protein 4